EMBL GEMs Aequorivita viscosa CGMCC 1 11023: Fatty acid synthesis
Organism: Aequorivita viscosa CGMCC 1 11023
4 reactions and 2 genes.
The model file names no subsystems; reactions are grouped by the subsystem or pathway that their identifiers have in BiGG, VMH, KEGG or MetaCyc, so a group may be only a fragment of its pathway.

1. Fatty acid biosynthesis (n-C20:0)
   3 H+ + Malonyl-[acyl-carrier protein] + 2 NADPH + Octadecanoyl-ACP (n-C18:0ACP) => Acyl carrier protein + CO2 + H2O + 2 NADP+ + Eicosanoyl-ACP (n-C20:0)  (cytosol)

2. B-ketoacyl synthetase (octadecanoate), EC 2.3.1.41
   Acetyl-CoA + 23 H+ + 8 Malonyl-CoA + 16 NADPH => 8 CO2 + 9 CoA + 7 H2O + 16 NADP+ + Octadecanoate (n-C18:0)  (cytosol)
   Genes: WP_073214653.1 and WP_073222162.1

3. B-ketoacyl synthetase (n-C18:1)
   Acetyl-CoA + 22 H+ + 8 Malonyl-CoA + 15 NADPH => 8 CO2 + 9 CoA + 7 H2O + 15 NADP+ + Octadecenoate (n-C18:1)  (cytosol)
   Genes: WP_073214653.1 and WP_073222162.1

4. B-ketoacyl synthetase (n-C16:1)
   Acetyl-CoA + 19 H+ + 7 Malonyl-CoA + 13 NADPH => 7 CO2 + 8 CoA + 6 H2O + Hexadecenoate (n-C16:1) + 13 NADP+  (cytosol)
   Genes: WP_073214653.1 and WP_073222162.1